Clusters of the STRING functional association network
Organism: Cynara cardunculus var. scolymus
Each line gives the genes, then the name.

Ccrd_001507, Ccrd_022488, Ccrd_020424, Ccrd_018422, Ccrd_011968, Ccrd_010497, Ccrd_010485, Ccrd_001501, Ccrd_017511, Ccrd_020268, Ccrd_013375, Ccrd_010851 -> Mixed, incl. ATP-binding cassette transporter, PDR-like subfamily G, domain 1, and Methyltransferase domain
Ccrd_001507, Ccrd_022488, Ccrd_020424, Ccrd_001501, Ccrd_013375, Ccrd_010851 -> Mixed, incl. Methyltransferase domain, and Methyltransferase domain
Ccrd_000660, Ccrd_016885, Ccrd_025460, Ccrd_019365, Ccrd_018692 -> Prp19 complex
Ccrd_024515, Ccrd_010253, Ccrd_009274, Ccrd_025352, Ccrd_011312 -> Mixed, incl. Amidohydrolase family, and PPPDE peptidase domain
Ccrd_025929, Ccrd_025422, Ccrd_025323, Ccrd_024908, Ccrd_024740, Ccrd_024223, Ccrd_008209, Ccrd_006732, Ccrd_006810, Ccrd_006770, Ccrd_005990, Ccrd_006034, Ccrd_004823, Ccrd_003014, Ccrd_002882, Ccrd_002421, Ccrd_002400, Ccrd_002376, Ccrd_002105, Ccrd_001292, Ccrd_000728, Ccrd_023454, Ccrd_022698, Ccrd_021034, Ccrd_020340, Ccrd_019120, Ccrd_015749, Ccrd_014169, Ccrd_013046, Ccrd_011734, Ccrd_011154, Ccrd_010883, Ccrd_009936, Ccrd_024254, Ccrd_002333, Ccrd_022371, Ccrd_013985, Ccrd_013204, Ccrd_025675, Ccrd_007839, Ccrd_000381, Ccrd_019585, Ccrd_012113 -> Mixed, incl. Endoplasmic reticulum localization, and Sterol transporter activity
Ccrd_025929, Ccrd_025422, Ccrd_025323, Ccrd_024908, Ccrd_024223, Ccrd_008209, Ccrd_006732, Ccrd_006810, Ccrd_006770, Ccrd_005990, Ccrd_006034, Ccrd_002882, Ccrd_002421, Ccrd_002376, Ccrd_002105, Ccrd_001292, Ccrd_000728, Ccrd_015749, Ccrd_014169, Ccrd_013046, Ccrd_011154, Ccrd_002333, Ccrd_022371, Ccrd_013985, Ccrd_013204, Ccrd_025675, Ccrd_007839, Ccrd_012113 -> Endoplasmic reticulum localization, and Sterol transporter activity
Ccrd_025929, Ccrd_025422, Ccrd_025323, Ccrd_024223, Ccrd_008209, Ccrd_006732, Ccrd_006770, Ccrd_006034, Ccrd_002882, Ccrd_002421, Ccrd_002376, Ccrd_001292, Ccrd_000728, Ccrd_015749, Ccrd_014169, Ccrd_013046, Ccrd_011154, Ccrd_002333, Ccrd_022371, Ccrd_025675, Ccrd_007839, Ccrd_012113 -> Sterol transporter activity, and Endoplasmic reticulum localization
Ccrd_025929, Ccrd_025422, Ccrd_025323, Ccrd_008209, Ccrd_006732, Ccrd_006770, Ccrd_006034, Ccrd_002421, Ccrd_002376, Ccrd_001292, Ccrd_000728, Ccrd_015749, Ccrd_013046, Ccrd_011154, Ccrd_002333, Ccrd_022371, Ccrd_007839 -> Sterol transporter activity, and Endoplasmic reticulum localization
Ccrd_025929, Ccrd_025323, Ccrd_008209, Ccrd_006732, Ccrd_006770, Ccrd_006034, Ccrd_002421, Ccrd_001292, Ccrd_000728, Ccrd_015749, Ccrd_002333, Ccrd_007839 -> Oxysterol-binding protein, and Vesicle-associated membrane-protein-associated protein
Ccrd_025929, Ccrd_025323, Ccrd_008209, Ccrd_002421, Ccrd_015749, Ccrd_002333 -> Mixed, incl. Oxysterol-binding protein, conserved site, and Calcium-activated chloride channel
Ccrd_003014, Ccrd_023454, Ccrd_022698, Ccrd_021034, Ccrd_009936, Ccrd_024254, Ccrd_000381 -> Mixed, incl. BRCA1-associated 2/ETP1, RRM, and PHO1, SPX domain
Ccrd_025693, Ccrd_003869, Ccrd_001850, Ccrd_022801, Ccrd_020192, Ccrd_016692, Ccrd_025088 -> Mixed, incl. Cytochrome c oxidase biogenesis protein Cmc1 like, and Domain in DAP-5, eIF4G, MA-3 and other proteins.
Ccrd_005686, Ccrd_004364, Ccrd_022269, Ccrd_020751, Ccrd_019202, Ccrd_018790, Ccrd_016983, Ccrd_016843, Ccrd_013890, Ccrd_012859, Ccrd_011470, Ccrd_009824, Ccrd_001349, Ccrd_015264, Ccrd_014335, Ccrd_014276, Ccrd_004623, Ccrd_014467, Ccrd_009817 -> Mixed, incl. Domain in the RNA-binding Lupus La protein, and Transport and Golgi organisation 2
Ccrd_005686, Ccrd_004364, Ccrd_020751, Ccrd_019202, Ccrd_016843, Ccrd_012859, Ccrd_009824, Ccrd_001349, Ccrd_014335, Ccrd_009817 -> Mixed, incl. Transport and Golgi organisation 2, and Domain in the RNA-binding Lupus La protein
Ccrd_020751, Ccrd_019202, Ccrd_012859, Ccrd_001349, Ccrd_014335 -> Transport and Golgi organisation 2, and Cyclic phosphodiesterase
Ccrd_022269, Ccrd_016983, Ccrd_011470, Ccrd_004623, Ccrd_014467 -> Negative regulation of cell growth, and Thioredoxin
Ccrd_025960, Ccrd_024027, Ccrd_008834, Ccrd_006787, Ccrd_006278, Ccrd_005868, Ccrd_005864, Ccrd_005874, Ccrd_005866, Ccrd_005792, Ccrd_005036, Ccrd_003094, Ccrd_002937, Ccrd_002402, Ccrd_023583, Ccrd_023456, Ccrd_023453, Ccrd_023455, Ccrd_022505, Ccrd_021791, Ccrd_021078, Ccrd_020894, Ccrd_019438, Ccrd_019289, Ccrd_018789, Ccrd_017923, Ccrd_015513, Ccrd_015242, Ccrd_014850, Ccrd_013413, Ccrd_013156, Ccrd_011327, Ccrd_011175, Ccrd_010710, Ccrd_009899, Ccrd_009438, Ccrd_009410, Ccrd_009409, Ccrd_007594, Ccrd_003577, Ccrd_002885, Ccrd_000983, Ccrd_001278, Ccrd_020582, Ccrd_019779, Ccrd_018477, Ccrd_014851, Ccrd_013243, Ccrd_013155, Ccrd_010572, Ccrd_010218, Ccrd_009996, Ccrd_008342, Ccrd_007951, Ccrd_007511, Ccrd_005859, Ccrd_021803, Ccrd_020583, Ccrd_016665, Ccrd_011583 -> Mixed, incl. Subtilisin-like protease, and Protein palmitoylation
Ccrd_024027, Ccrd_006278, Ccrd_005868, Ccrd_005864, Ccrd_005874, Ccrd_005866, Ccrd_005036, Ccrd_002402, Ccrd_023456, Ccrd_023453, Ccrd_023455, Ccrd_021791, Ccrd_020894, Ccrd_019289, Ccrd_015513, Ccrd_013156, Ccrd_009410, Ccrd_009409, Ccrd_003577, Ccrd_002885, Ccrd_001278, Ccrd_020582, Ccrd_019779, Ccrd_018477, Ccrd_013243, Ccrd_013155, Ccrd_010572, Ccrd_009996, Ccrd_008342, Ccrd_007951, Ccrd_005859, Ccrd_021803, Ccrd_020583, Ccrd_011583 -> Subtilisin-like protease, and Telomere cap complex
Ccrd_024027, Ccrd_005868, Ccrd_005864, Ccrd_005874, Ccrd_005866, Ccrd_005036, Ccrd_002402, Ccrd_023456, Ccrd_023453, Ccrd_023455, Ccrd_021791, Ccrd_020894, Ccrd_019289, Ccrd_015513, Ccrd_013156, Ccrd_009410, Ccrd_009409, Ccrd_002885, Ccrd_001278, Ccrd_020582, Ccrd_019779, Ccrd_013243, Ccrd_013155, Ccrd_009996, Ccrd_008342, Ccrd_007951, Ccrd_005859, Ccrd_021803, Ccrd_020583 -> Subtilase family, and peptidyl-L-cysteine S-palmitoylation
Ccrd_024027, Ccrd_005868, Ccrd_005864, Ccrd_005874, Ccrd_005866, Ccrd_005036, Ccrd_002402, Ccrd_021791, Ccrd_020894, Ccrd_019289, Ccrd_015513, Ccrd_013156, Ccrd_009409, Ccrd_001278, Ccrd_019779, Ccrd_013155, Ccrd_009996, Ccrd_007951, Ccrd_005859, Ccrd_021803 -> Cucumisin-like catalytic domain, and Protection of telomeres protein 1
Ccrd_024027, Ccrd_005868, Ccrd_005874, Ccrd_005036, Ccrd_002402, Ccrd_020894, Ccrd_019289, Ccrd_015513, Ccrd_013156, Ccrd_001278, Ccrd_019779, Ccrd_013155, Ccrd_009996, Ccrd_007951, Ccrd_021803 -> Cucumisin-like catalytic domain, and Protection of telomeres protein 1
Ccrd_024027, Ccrd_005868, Ccrd_005036, Ccrd_020894, Ccrd_019289, Ccrd_015513, Ccrd_013156, Ccrd_001278, Ccrd_013155, Ccrd_021803 -> Mixed, incl. Protection of telomeres protein 1, and peptidyl-L-cysteine S-palmitoylation
Ccrd_024027, Ccrd_015513, Ccrd_013156, Ccrd_013155, Ccrd_021803 -> Protection of telomeres protein 1, and peptidyl-L-cysteine S-palmitoylation
Ccrd_023456, Ccrd_023453, Ccrd_023455, Ccrd_020582, Ccrd_013243, Ccrd_020583 -> Subtilase family
Ccrd_006278, Ccrd_003577, Ccrd_018477, Ccrd_010572, Ccrd_011583 -> CST complex, and Replication factor A protein-like
Ccrd_025960, Ccrd_008834, Ccrd_006787, Ccrd_005792, Ccrd_003094, Ccrd_002937, Ccrd_023583, Ccrd_022505, Ccrd_021078, Ccrd_019438, Ccrd_018789, Ccrd_017923, Ccrd_015242, Ccrd_014850, Ccrd_013413, Ccrd_011327, Ccrd_011175, Ccrd_010710, Ccrd_009899, Ccrd_009438, Ccrd_007594, Ccrd_000983, Ccrd_014851, Ccrd_010218, Ccrd_007511, Ccrd_016665 -> Mixed, incl. Protein palmitoylation, and HNH endonuclease
Ccrd_025960, Ccrd_008834, Ccrd_006787, Ccrd_005792, Ccrd_003094, Ccrd_022505, Ccrd_021078, Ccrd_018789, Ccrd_017923, Ccrd_013413, Ccrd_011327, Ccrd_011175, Ccrd_010710, Ccrd_009899, Ccrd_007594, Ccrd_000983 -> Mixed, incl. Protein palmitoylation, and E3 ubiquitin-protein ligase RFWD3
Ccrd_006787, Ccrd_003094, Ccrd_022505, Ccrd_017923, Ccrd_007594 -> Mixed, incl. HNH endonuclease, and E3 ubiquitin-protein ligase RFWD3
Ccrd_008834, Ccrd_005792, Ccrd_011175, Ccrd_010710, Ccrd_009899 -> Protein palmitoylation
Ccrd_014850, Ccrd_009438, Ccrd_014851, Ccrd_007511, Ccrd_016665 -> Thioredoxin-like 3-1/3-2, and Synaptotagmin, plant
Ccrd_025741, Ccrd_024534, Ccrd_024741, Ccrd_008108, Ccrd_007547, Ccrd_006287, Ccrd_005809, Ccrd_004475, Ccrd_004401, Ccrd_003300, Ccrd_002627, Ccrd_002415, Ccrd_001916, Ccrd_001034, Ccrd_000413, Ccrd_023130, Ccrd_021816, Ccrd_021650, Ccrd_021302, Ccrd_021301, Ccrd_019694, Ccrd_019085, Ccrd_017597, Ccrd_017573, Ccrd_017560, Ccrd_017163, Ccrd_016769, Ccrd_016505, Ccrd_016180, Ccrd_015982, Ccrd_015810, Ccrd_013348, Ccrd_013170, Ccrd_012243, Ccrd_011831, Ccrd_011783, Ccrd_009164, Ccrd_009115, Ccrd_026403, Ccrd_025374, Ccrd_006619, Ccrd_007548, Ccrd_007373, Ccrd_006617, Ccrd_006185, Ccrd_003744, Ccrd_000274, Ccrd_021304, Ccrd_018316, Ccrd_017564, Ccrd_016812, Ccrd_014498, Ccrd_011741, Ccrd_011726, Ccrd_011488, Ccrd_026224, Ccrd_026788, Ccrd_007021, Ccrd_006286, Ccrd_020215 -> Mixed, incl. Small auxin-up RNA, and UDP-glycosyltransferase family, conserved site
Ccrd_025741, Ccrd_024534, Ccrd_024741, Ccrd_008108, Ccrd_007547, Ccrd_005809, Ccrd_004475, Ccrd_004401, Ccrd_003300, Ccrd_002627, Ccrd_002415, Ccrd_001916, Ccrd_001034, Ccrd_000413, Ccrd_023130, Ccrd_021816, Ccrd_021650, Ccrd_021302, Ccrd_021301, Ccrd_019694, Ccrd_019085, Ccrd_017597, Ccrd_017573, Ccrd_017560, Ccrd_017163, Ccrd_016769, Ccrd_016505, Ccrd_016180, Ccrd_015982, Ccrd_013348, Ccrd_012243, Ccrd_011831, Ccrd_011783, Ccrd_009164, Ccrd_026403, Ccrd_006619, Ccrd_007548, Ccrd_007373, Ccrd_006617, Ccrd_006185, Ccrd_003744, Ccrd_021304, Ccrd_018316, Ccrd_017564, Ccrd_014498, Ccrd_011741, Ccrd_011726, Ccrd_011488, Ccrd_026224, Ccrd_026788, Ccrd_007021 -> Mixed, incl. Small auxin-up RNA, and UDP-glycosyltransferase family, conserved site
Ccrd_001213, Ccrd_018883, Ccrd_018536, Ccrd_022660, Ccrd_000054 -> Mixed, incl. Pre-mRNA-splicing factor SLU7, and N-terminal domain of CBF1 interacting co-repressor CIR
Ccrd_025741, Ccrd_024534, Ccrd_005809, Ccrd_004475, Ccrd_004401, Ccrd_002627, Ccrd_001034, Ccrd_021650, Ccrd_019085, Ccrd_017163, Ccrd_016769, Ccrd_016505, Ccrd_016180, Ccrd_013348, Ccrd_011831, Ccrd_011783, Ccrd_009164, Ccrd_006619, Ccrd_006617, Ccrd_006185, Ccrd_003744, Ccrd_018316, Ccrd_014498, Ccrd_011741, Ccrd_026788, Ccrd_007021 -> Mostly uncharacterized, incl. Protein of unknown function DUF674, and Cellulose synthase
Ccrd_024534, Ccrd_004475, Ccrd_004401, Ccrd_002627, Ccrd_001034, Ccrd_019085, Ccrd_017163, Ccrd_016180, Ccrd_011783, Ccrd_009164, Ccrd_006619, Ccrd_006185, Ccrd_026788, Ccrd_007021 -> Mostly uncharacterized, incl. Minus-end-directed microtubule motor activity, and Protein of unknown function DUF863, plant
Ccrd_024534, Ccrd_004475, Ccrd_004401, Ccrd_002627, Ccrd_019085, Ccrd_006185 -> Mixed, incl. Minus-end-directed microtubule motor activity, and Cellulose synthase
Ccrd_001034, Ccrd_017163, Ccrd_016180, Ccrd_011783, Ccrd_009164, Ccrd_026788, Ccrd_007021 -> Mixed, incl. Protein of unknown function DUF863, plant, and Cutinase activity
Ccrd_021650, Ccrd_016769, Ccrd_016505, Ccrd_018316, Ccrd_011741 -> Mixed, incl. Cardiolipin acyl-chain remodeling, and F-box associated interaction domain
Ccrd_024741, Ccrd_008108, Ccrd_007547, Ccrd_003300, Ccrd_002415, Ccrd_001916, Ccrd_000413, Ccrd_023130, Ccrd_021816, Ccrd_021302, Ccrd_021301, Ccrd_019694, Ccrd_017597, Ccrd_017573, Ccrd_017560, Ccrd_015982, Ccrd_012243, Ccrd_026403, Ccrd_007548, Ccrd_007373, Ccrd_021304, Ccrd_017564, Ccrd_011726, Ccrd_011488, Ccrd_026224 -> Mixed, incl. Small auxin-up RNA, and Dehydration-responsive element-binding protein 1A-I
Ccrd_024741, Ccrd_008108, Ccrd_003300, Ccrd_000413, Ccrd_023130, Ccrd_021302, Ccrd_021301, Ccrd_017560, Ccrd_015982, Ccrd_026403, Ccrd_007373, Ccrd_021304, Ccrd_017564 -> Small auxin-up RNA, and Dirigent protein
